Organism: Oceanobacillus iheyensis HTE831, genome GCF_000011245.1 (Bacilli); 2 of 3 orthologous groups of one pathway present.

- LipA, Lipoate synthase (COG0320; EC 2.8.1.8): OB_RS06735 (WP_011065688.1, 314 aa)
  [[Fe-S] cluster scaffold protein carrying a second [4Fe-4S](2+) cluster] + N(6)-octanoyl-L-lysyl-[protein] + 2 oxidized [2Fe-2S]-[ferredoxin] + 2 S-adenosyl-L-methionine + 4 H(+) = [[Fe-S] cluster scaffold protein] + N(6)-[(R)-dihydrolipoyl]-L-lysyl-[protein] + 4 Fe(3+) + 2 hydrogen sulfide + 2 5'-deoxyadenosine + 2 L-methionine + 2 reduced [2Fe-2S]-[ferredoxin]
- LplA, Lipoate-protein ligase A (COG0095; EC 6.3.1.20): OB_RS06180 (WP_011065573.1, 331 aa), OB_RS06730 (WP_011065687.1, 273 aa), OB_RS15410 (WP_011067417.1, 279 aa)
  L-lysyl-[lipoyl-carrier protein] + (R)-lipoate + ATP = N(6)-[(R)-lipoyl]-L-lysyl-[lipoyl-carrier protein] + AMP + diphosphate + H(+)
Not found in this genome: LipB (COG0321)

Pathway or system: Lipoate biosynthesis.
